LPS core biosynthesis in Octadecabacter ascidiaceicola

Class: Bacterial outer membrane biogenesis. Proteins placed by automatic annotation (unreviewed entries).

Member: lipid IVA 3-deoxy-D-manno-octulosonic acid transferase (EC 2.4.99.12). Genes: waaA_1 (OCA8868_00986, A0A238JT13), waaA_2 (OCA8868_02606, A0A238KGB2), waaA_3 (OCA8868_03182, A0A238KP79)
  lipid IVA (E. coli) + CMP-3-deoxy-beta-D-manno-octulosonate = alpha-Kdo-(2->6)-lipid IVA (E. coli) + CMP + H(+) [RHEA:28066]
